Retinol metabolism in unclassified Bacteroides (metagenomic species pangenome msp_1842)
Subsystem of Gut microbiome atlas model msp_1842, a genome-scale metabolic model of unclassified Bacteroides (metagenomic species pangenome msp_1842). It holds 3 reactions.
The model file names no subsystems; reactions are grouped by the subsystem or pathway that their identifiers have in BiGG, VMH, KEGG or MetaCyc, so a group may be only a fragment of its pathway.

1. retinol: NADP+ oxidoreductase (rxn11890), EC 1.1.1.-, 1.1.1.300
   NADPH + H+ + Retinal => NADP + Retinol  (cytosol)

2. 11-cis-retinol: NADP+ oxidoreductase (rxn11891), EC 1.1.1.-
   NADPH + H+ + 11-cis-Retinal => NADP + 11-cis-Retinol  (cytosol)

3. rxn11894, EC 1.1.1.-
   NADP + 9-cis-Retinol <=> NADPH + H+ + 9-cis-Retinal  (cytosol)